Organism: Eisenbergiella porci. Proteins placed by automatic annotation (unreviewed entries).

Member: phosphopentomutase (EC 5.4.2.7). Genes: deoB (FYJ45_16795, A0A6N7W3Q4)
  2-deoxy-alpha-D-ribose 1-phosphate = 2-deoxy-D-ribose 5-phosphate [RHEA:27658]
  alpha-D-ribose 1-phosphate = D-ribose 5-phosphate [RHEA:18793]

Pathway: 5-phospho-alpha-D-ribose 1-diphosphate biosynthesis (metabolic intermediate biosynthesis) in Eisenbergiella porci.
